Organism: Olea europaea var. sylvestris
Source: Oeuropaea_sylvestrisCyc enzyme list, placed on PMN pathways by enzyme name (computationally predicted pathway/genome database)

Reaction steps:
1. (2S)-naringenin + NADPH + H+ => apiforol + NADP+ (EC 1.1.1.234)
   no enzyme is linked to this step in the database
2. apiforol + 2-oxoglutarate + dioxygen => apigeninidin + succinate + CO2 + 2 H2O (EC 1.14.20.-)
   no enzyme is linked to this step in the database
3. UDP-α-D-glucose + apigeninidin => apigeninidin 5-O-glucoside + UDP + H+ (EC 2.4.1.-)
   enzyme: apigeninidin 5-O-glucosyltransferase, encoded by Oeu049090.2, Oeu049085.1, Oeu049093.1

Genes (3): Oeu049090.2, Oeu049085.1, Oeu049093.1

This is the pathway apigeninidin 5-O-glucoside biosynthesis

Identifier: PWY-7253
Pathway class: Anthocyanin Biosynthesis
Linked pathways: (2S)-naringenin -> luteolin biosynthesis
Expected taxonomic range: Viridiplantae
Expected taxonomic range: Viridiplantae
References: PMID 11402179, 15944692, 16832053, 12667486, 20458497

Summary (from the reference record of this pathway):
Anthocyanins can be divided in two groups, the common 3-hydroxyanthocyanins which bear a hydroxyl group at the 3-position of the C-ring and the rare 3-deoxyanthocyanidins which are lacking this hydroxyl group. 3-Deoxyanthocyanidins are found mostly in mosses and ferns and have been reported in higher plants especially in the New World angiosperm families Gesneriaceae and Bignoniaceae and some members of the Poaceae such as maize, sorghum and sugarcane. In the highly developed Gesneriaceae species the 3-deoxyanthocyanidins are mostly involved in providing orange-red to scarlet flower colors which have been discussed as attractants for bird pollinators. In addition, they are known to be induced as phytoalexins in response to pathogenic attacks in apple and sorghum [PMID 12667486]. The occurrence of the 3-deoxyanthocyanidins apigeninidin (this pathway) and luteolinidin has been reported from petals of Sinningia cardinalis and silk tissue of maize. Both 3-deoxyanthocyanidins are precursors to the corresponding 5-O-glucosides, i.e. apigeninidin 5-O-glucoside (this pathway) and luteolinidin 5-O-glucoside (see luteolinidin 5-O-glucoside biosynthesis) and the polymerized phlobaphenes in maize [PMID 11402179]. The first committed step of the pathway is the reduction of the respective flavanones forming flavan 4-ols. The structures of the flavan 4-ols have been questioned and a retrodihydrochalcone structure (2,4,4',6-tetrahydroxydihydrochalcone) proposed instead. However, further research is needed to address this question in more detail. Naringenin is the flavanone that starts the apigeninidin 5-O-glucoside biosynthesis. The flavanone 4-reductase catalyzing this reaction has been purified and characterized from Sinningia and maize. It could be demonstrated that the enzyme had a dual activity as it also accepted dihydroflavonols, hence acted as dihydroflavonol 4-reductase (DFR)/flavanone 4-reductase (FNR). The formation of 3-deoxyanthocyanins is influenced by the activity of the flavonoid 3-hydroxylase (F3H), an enzyme involved in the formation of 3-hydroxyanthocyanins, which also competes for the available flavanones. Is the F3H inhibited, e.g in prohexadione-calcium treated Malus [PMID 12667486] or naturally absent or suppressed in certain genotypes the flavanone 4-reductase directs the substrate flow towards the 3-deoxyanthocyanin biosynthesis as no flavan-3,4-diols are available for the dihydroflavonol 4-reductase to act on. The specific anthocyanidin synthase activity which converts the flavanones (here apiforol) to the 3-deoxyanthocyanidins, i.e. apigeninidin has been shown to be expressed in petals of Sinningia but has not yet been purified and characterized. The final step in the pathway is the formation of the 5-O-glucosides which is catalyzed by the 3-deoxyanthocyanin 5-Oglucosyltransferase. This enzyme has been identified and biochemically characterized in petals of Sinningia cardinalis and shown to be very specific for the 3-deoxyanthocyanidins luteolinidin and apigeninidin (this pathway) because it did not accept any other flavonoid substrates (flavonols, flavones, flavanones, 3-hydroxyanthocyanidins) [PMID 20458497]. It has been classified as an UGT88 enzyme, a phylogenetic clade which involves anthocyanidin 5,3-O-glycosyltransferase (see rose anthocyanin biosynthesis I (via cyanidin 5-O-β-D-glucoside)) [PMID 15944692] and chalcone 4'-O-glucosyltransferase (see aurone biosynthesis) [PMID 16832053].
